Pathway: Valine, leucine and isoleucine biosynthesis - Lancefieldella parvula
KEGG pathway apv00290
Organism: Lancefieldella parvula (Prokaryotes > Bacteria > Actinomycetota > Lancefieldella)
The steps and any description are KEGG's general ones. This genome's genes are matched to them by orthology.
Class: Metabolism > Amino acid metabolism

[Reactions]
  3-Methyl-2-oxobutanoic acid => L-Valine. L-Valine + 2-Oxoglutarate <=> 3-Methyl-2-oxobutanoic acid + L-Glutamate (R01214, EC 2.6.1.42). Catalysed by branched-chain amino acid aminotransferase: Apar_1071.
  (S)-3-Methyl-2-oxopentanoic acid => L-Isoleucine. L-Isoleucine + 2-Oxoglutarate <=> (S)-3-Methyl-2-oxopentanoic acid + L-Glutamate (R02199, EC 2.6.1.42). Catalysed by branched-chain amino acid aminotransferase: Apar_1071.
  L-Leucine <=> 4-Methyl-2-oxopentanoate. L-Leucine + 2-Oxoglutarate <=> 4-Methyl-2-oxopentanoate + L-Glutamate (R01090, EC 2.6.1.42). Catalysed by branched-chain amino acid aminotransferase: Apar_1071.
